L-proline biosynthesis in Scopulibacillus darangshiensis

Class: Amino-acid biosynthesis. Proteins placed by automatic annotation (unreviewed entries).

Sub-pathway: L-glutamate 5-semialdehyde from L-glutamate
Step 1 of 2: glutamate 5-kinase (EC 2.7.2.11). Genes: proB (EV207_10934, A0A4R2P460), proB (EV207_10645, A0A4R2P5X9)
  L-glutamate + ATP = L-glutamyl 5-phosphate + ADP [RHEA:14877]
Step 2 of 2: glutamate-5-semialdehyde dehydrogenase (EC 1.2.1.41). Genes: proA (EV207_10935, A0A4R2P6H0), proA (EV207_10644, A0A4R2P882)
  L-glutamate 5-semialdehyde + phosphate + NADP(+) = L-glutamyl 5-phosphate + NADPH + H(+) [RHEA:19541]

Sub-pathway: L-glutamate 5-semialdehyde from L-ornithine
Step 1 of 1: ornithine aminotransferase (EC 2.6.1.13). Genes: rocD (EV207_10881, A0A4R2P4P2), rocD (EV207_105170, A0A4R2P9A0)
  a 2-oxocarboxylate + L-ornithine = L-glutamate 5-semialdehyde + an L-alpha-amino acid [RHEA:13877]

Sub-pathway: L-proline from L-glutamate 5-semialdehyde
Step 1 of 1: pyrroline-5-carboxylate reductase (EC 1.5.1.2). Genes: proC (EV207_1304, A0A4R2NP31), proC (EV207_10646, A0A4R2P5Y1), proC (EV207_101300, A0A4R2PDY0)
  L-proline + NAD(+) = (S)-1-pyrroline-5-carboxylate + NADH + 2 H(+) [RHEA:14105]
  L-proline + NADP(+) = (S)-1-pyrroline-5-carboxylate + NADPH + 2 H(+) [RHEA:14109]
